Organism: Hordeum vulgare

Inferred computationally, by protein orthology, from the curated rice pathway; names of forms and residue numbers follow that pathway's proteins.

Steps (the source gives no order):

Step 1: isochorismate synthase, plastid
Equation: CRSM -> isochorismate
Compartment: plastid stroma
Enzyme or catalyst: LOC123453163, isochorismate synthase activity (EC 5.4.4.2)
Where:
  CRSM = chorismic acid
  isochorismate = isochorismic acid

Step 2: 4-(2'-carboxyphenyl)-4-oxobutyryl-CoA->coenzyme A+1,4-dihydroxy-2-naphthoate
Equation: 4-(2'-carboxyphenyl)-4-oxobutyryl-CoA [cytoplasm] -> CoA-SH [plastid stroma] + 1,4-dihydroxy-2-naphthoate [plastid stroma]
Enzyme or catalyst: LOC123444026 [plastid stroma]
Where:
  CoA-SH = coenzyme A(4-)
  1,4-dihydroxy-2-naphthoate = 1,4-dihydroxy-2-naphthoic acid

Members (2): LOC123444026, LOC123453163

Name of the pathway: Phylloquinone biosynthesis
Plant Reactome R-HVU-1119498; GO: phylloquinone biosynthetic process (GO:0042372)

Part of: Cofactor biosyntheses